L-histidine biosynthesis in Pseudoprevotella muciniphila

Class: Amino-acid biosynthesis. Proteins placed by automatic annotation (unreviewed entries).

Sub-pathway: L-histidine from 5-phospho-alpha-D-ribose 1-diphosphate
Step 1 of 9: ATP phosphoribosyltransferase (EC 2.4.2.17). Genes: hisG (C7Y71_000885, A0A5P8E3V1)
  1-(5-phospho-beta-D-ribosyl)-ATP + diphosphate = 5-phospho-alpha-D-ribose 1-diphosphate + ATP [RHEA:18473]
Step 3 of 9: phosphoribosyl-AMP cyclohydrolase (EC 3.5.4.19); phosphoribosyl-ATP diphosphatase (EC 3.6.1.31). Genes: hisI (C7Y71_003015, A0A5P8E550)
  1-(5-phospho-beta-D-ribosyl)-5'-AMP + H2O = 1-(5-phospho-beta-D-ribosyl)-5-[(5-phospho-beta-D-ribosylamino)methylideneamino]imidazole-4-carboxamide [RHEA:20049]
  1-(5-phospho-beta-D-ribosyl)-ATP + H2O = 1-(5-phospho-beta-D-ribosyl)-5'-AMP + diphosphate + H(+) [RHEA:22828]
Step 4 of 9: 1-(5-phosphoribosyl)-5-[(5-phosphoribosylamino)methylideneamino]imidazole-4-carboxamide isomerase (EC 5.3.1.16). Genes: hisA (C7Y71_002990, A0A5P8E561)
  1-(5-phospho-beta-D-ribosyl)-5-[(5-phospho-beta-D-ribosylamino)methylideneamino]imidazole-4-carboxamide = 5-[(5-phospho-1-deoxy-D-ribulos-1-ylimino)methylamino]-1-(5-phospho-beta-D-ribosyl)imidazole-4-carboxamide [RHEA:15469]
Step 5 of 9: imidazole glycerol-phosphate synthase (EC 4.3.2.10). Genes: hisF (C7Y71_002995, A0A5P8E564)
  5-[(5-phospho-1-deoxy-D-ribulos-1-ylimino)methylamino]-1-(5-phospho-beta-D-ribosyl)imidazole-4-carboxamide + L-glutamine = D-erythro-1-(imidazol-4-yl)glycerol 3-phosphate + 5-amino-1-(5-phospho-beta-D-ribosyl)imidazole-4-carboxamide + L-glutamate + H(+) [RHEA:24793]
Step 5 of 9: imidazole glycerol-phosphate synthase (EC 4.3.2.10); glutaminase (EC 3.5.1.2). Genes: hisH (C7Y71_002985, A0A5P8E572)
  5-[(5-phospho-1-deoxy-D-ribulos-1-ylimino)methylamino]-1-(5-phospho-beta-D-ribosyl)imidazole-4-carboxamide + L-glutamine = D-erythro-1-(imidazol-4-yl)glycerol 3-phosphate + 5-amino-1-(5-phospho-beta-D-ribosyl)imidazole-4-carboxamide + L-glutamate + H(+) [RHEA:24793]
  L-glutamine + H2O = L-glutamate + NH4(+) [RHEA:15889]
Step 6 of 9: imidazoleglycerol-phosphate dehydratase (EC 4.2.1.19); histidinol-phosphatase (EC 3.1.3.15). Genes: hisB (C7Y71_000900, A0A5P8E3V9)
  D-erythro-1-(imidazol-4-yl)glycerol 3-phosphate = 3-(imidazol-4-yl)-2-oxopropyl phosphate + H2O [RHEA:11040]
  L-histidinol phosphate + H2O = L-histidinol + phosphate [RHEA:14465]
Step 7 of 9: histidinol-phosphate transaminase (EC 2.6.1.9). Genes: hisC (C7Y71_000895, A0A5P8E429)
  L-histidinol phosphate + 2-oxoglutarate = 3-(imidazol-4-yl)-2-oxopropyl phosphate + L-glutamate [RHEA:23744]
Step 9 of 9: histidinol dehydrogenase (EC 1.1.1.23). Genes: hisD (C7Y71_000890, A0A5P8E9K5)
  L-histidinol + 2 NAD(+) + H2O = L-histidine + 2 NADH + 3 H(+) [RHEA:20641]
